Selenocysteinyl-tRNA(Sec) biosynthesis in Pseudoalteromonas porphyrae

Class: Aminoacyl-tRNA biosynthesis. Proteins placed by automatic annotation (unreviewed entries).

Sub-pathway: L-seryl-tRNA(Sec) from L-serine and tRNA(Sec)
Step 1 of 1: serine--tRNA ligase (EC 6.1.1.11). Genes: serS (ADS77_03695, A0A0N1EZV2)
  tRNA(Sec) + L-serine + ATP = L-seryl-tRNA(Sec) + AMP + diphosphate + H(+) [RHEA:42580]
  tRNA(Ser) + L-serine + ATP = L-seryl-tRNA(Ser) + AMP + diphosphate + H(+) [RHEA:12292]
